Organism: Hungatella effluvii. Proteins placed by automatic annotation (unreviewed entries).

Sub-pathway: sirohydrochlorin from precorrin-2
Step 1 of 1: precorrin-2 dehydrogenase (EC 1.3.1.76). Genes: DFR60_101336 (A0A2V3YEI6)
  precorrin-2 + NAD(+) = sirohydrochlorin + NADH + 2 H(+) [RHEA:15613]

Pathway: siroheme biosynthesis (porphyrin-containing compound metabolism) in Hungatella effluvii.
